Organism: Zea mays Il14H
Source: MaizeGDB_E2P2_Il14H E2P2 pathway table (computationally predicted pathway/genome database)

Reaction steps:
1. phosphoenolpyruvate + D-erythrose 4-phosphate + H2O => 3-deoxy-D-arabino-heptulosonate 7-phosphate + phosphate (EC 2.5.1.54)
   enzyme: 3-deoxy-7-phosphoheptulonate synthase, encoded by Zm00028ab018450, Zm00028ab019020, Zm00028ab027260, Zm00028ab033010, Zm00028ab033020, Zm00028ab033030, Zm00028ab058220, Zm00028ab099980, Zm00028ab111750, Zm00028ab168940, Zm00028ab204740, Zm00028ab224260, Zm00028ab224270, Zm00028ab291900, Zm00028ab336390, Zm00028ab374330, Zm00028ab374620, Zm00028ab423290
2. 3-deoxy-D-arabino-heptulosonate 7-phosphate => 3-dehydroquinate + phosphate (EC 4.2.3.4)
   enzyme: 3-dehydroquinate synthase, encoded by Zm00028ab106010, Zm00028ab340590

Genes (20): Zm00028ab018450, Zm00028ab019020, Zm00028ab027260, Zm00028ab033010, Zm00028ab033020, Zm00028ab033030, Zm00028ab058220, Zm00028ab099980, Zm00028ab111750, Zm00028ab168940, Zm00028ab204740, Zm00028ab224260, Zm00028ab224270, Zm00028ab291900, Zm00028ab336390, Zm00028ab374330, Zm00028ab374620, Zm00028ab423290, Zm00028ab106010, Zm00028ab340590

Pathway name: 3-dehydroquinate biosynthesis I

Identifier: PWY-6164
Pathway class: 3-Dehydroquinate Biosynthesis
Linked pathways: D-erythrose 4-phosphate -> pentose phosphate pathway (non-oxidative branch); 3-dehydroquinate -> chorismate biosynthesis from 3-dehydroquinate; phosphoenolpyruvate -> Glycolysis
Evidence in the reference record: experimental

Summary (from the reference record of this pathway):
Chorismate is an intermediate in the synthesis of three amino acids: L-phenylalanine, L-tyrosine and L-tryptophan. In addition it is a precursor of folic acid, ubiquinone, menaquinone, and enterochelin [PMID 4200844]. Chorismate is synthesized from 3-dehydroquinate, which can be synthesized in different pathways in different organisms. In this pathway, which describes 3-dehydroquinate biosynthesis in bacteria, it is synthesized from the common central metabolism intermediate D-erythrose 4-phosphate in two steps. The pathway describes the first part of the shikimate pathway (see chorismate biosynthesis I), and is found in prokaryotes (mostly bacteria) and several eukaryotes, including ascomycete fungi, apicomplexans, plants and algae [PMID 16963634]. In Escherichia coli, the first reaction in the pathway is catalyzed by three separate enzymes, each of which is subject to feedback inhibition by one of the three amino acids that are synthesized from chorismate - L-phenylalanine, L-tyrosine and L-tryptophan. The enzyme subject to regulation by tryptophan (encoded by aroH) cannot be inhibited more than 60 percent, ensuring that sufficient enzymatic activity is present to permit synthesis of the other four metabolites synthesized from chorismate even in the presence of all three amino acids.
